Pathway: Biosynthesis of unsaturated fatty acids - Neodiprion virginianus
KEGG pathway nvg01040
Organism: Neodiprion virginianus (Eukaryotes > Animals > Insects > Hymenoptera)
Genes are placed on KEGG's reference pathway by orthology. The organism may not use every step.
Only part of this genome's gene assignments is listed here.
Class: Metabolism > Lipid metabolism

beta-Oxidation, peroxisome, VLCFA (module M00861, partly present)
Step 1: (6Z,9Z,12Z,15Z,18Z,21Z)-Tetracosahexaenoyl-CoA => (2E,6Z,9Z,12Z,15Z,18Z,21Z)-Tetracosaheptaenoyl-CoA. Reaction R07934.
Step 2: (2E,6Z,9Z,12Z,15Z,18Z,21Z)-Tetracosaheptaenoyl-CoA => (3R,6Z,9Z,12Z,15Z,18Z,21Z)-3-Hydroxytetracosahexaenoyl-CoA. (3R,6Z,9Z,12Z,15Z,18Z,21Z)-3-Hydroxytetracosahexaenoyl-CoA <=> (2E,6Z,9Z,12Z,15Z,18Z,21Z)-Tetracosaheptaenoyl-CoA + H2O (R07935, EC 4.2.1.119). Catalysed by (3R)-3-hydroxyacyl-CoA dehydrogenase / 3a,7a,12a-trihydroxy-5b-cholest-24-enoyl-CoA hydratase / enoyl-CoA hydratase 2: Mfe2 (124305349).
Step 3: (3R,6Z,9Z,12Z,15Z,18Z,21Z)-3-Hydroxytetracosahexaenoyl-CoA => (6Z,9Z,12Z,15Z,18Z,21Z)-3-Oxotetracosahexaenoyl-CoA. (3R,6Z,9Z,12Z,15Z,18Z,21Z)-3-Hydroxytetracosahexaenoyl-CoA + NAD+ <=> (6Z,9Z,12Z,15Z,18Z,21Z)-3-Oxotetracosahexaenoyl-CoA + NADH + H+ (R07936, EC 1.1.1.-). Catalysed by (3R)-3-hydroxyacyl-CoA dehydrogenase / 3a,7a,12a-trihydroxy-5b-cholest-24-enoyl-CoA hydratase / enoyl-CoA hydratase 2: Mfe2.
Step 4: (6Z,9Z,12Z,15Z,18Z,21Z)-3-Oxotetracosahexaenoyl-CoA => (4Z,7Z,10Z,13Z,16Z,19Z)-Docosahexaenoyl-CoA. (4Z,7Z,10Z,13Z,16Z,19Z)-Docosahexaenoyl-CoA + Acetyl-CoA <=> CoA + (6Z,9Z,12Z,15Z,18Z,21Z)-3-Oxotetracosahexaenoyl-CoA (R07937, EC 2.3.1.176). Catalysed by sterol carrier protein 2: ScpX (124307764).
Step 5: New starting compound: (6Z,9Z,12Z,15Z,18Z)-Tetracosapentaenoyl-CoA => (2E,6Z,9Z,12Z,15Z,18Z)-Tetracosahexaenoyl-CoA. Reaction R07950.
Step 6: (2E,6Z,9Z,12Z,15Z,18Z)-Tetracosahexaenoyl-CoA => (3R,6Z,9Z,12Z,15Z,18Z)-3-Hydroxytetracosapentaenoyl-CoA. (3R,6Z,9Z,12Z,15Z,18Z)-3-Hydroxytetracosapentaenoyl-CoA <=> (2E,6Z,9Z,12Z,15Z,18Z)-Tetracosahexaenoyl-CoA + H2O (R07951, EC 4.2.1.119). Catalysed by (3R)-3-hydroxyacyl-CoA dehydrogenase / 3a,7a,12a-trihydroxy-5b-cholest-24-enoyl-CoA hydratase / enoyl-CoA hydratase 2: Mfe2.
Step 7: (3R,6Z,9Z,12Z,15Z,18Z)-3-Hydroxytetracosapentaenoyl-CoA => (6Z,9Z,12Z,15Z,18Z)-3-Oxotetracosapentaenoyl-CoA. (3R,6Z,9Z,12Z,15Z,18Z)-3-Hydroxytetracosapentaenoyl-CoA + NAD+ <=> (6Z,9Z,12Z,15Z,18Z)-3-Oxotetracosapentaenoyl-CoA + NADH + H+ (R07952, EC 1.1.1.-). Catalysed by (3R)-3-hydroxyacyl-CoA dehydrogenase / 3a,7a,12a-trihydroxy-5b-cholest-24-enoyl-CoA hydratase / enoyl-CoA hydratase 2: Mfe2.
Step 8: (6Z,9Z,12Z,15Z,18Z)-3-Oxotetracosapentaenoyl-CoA => (4Z,7Z,10Z,13Z,16Z)-Docosapentaenoyl-CoA. (4Z,7Z,10Z,13Z,16Z)-Docosapentaenoyl-CoA + Acetyl-CoA <=> CoA + (6Z,9Z,12Z,15Z,18Z)-3-Oxotetracosapentaenoyl-CoA (R07953, EC 2.3.1.176). Catalysed by sterol carrier protein 2: ScpX.

Further reactions
* Palmitoyl-CoA => 3-Oxostearoyl-CoA + CO2 + CoA. Malonyl-CoA + Palmitoyl-CoA <=> 3-Oxostearoyl-CoA + CoA + CO2 (R07758, EC 2.3.1.199). Catalysed by elongation of very long chain fatty acids protein 6: Baldspot (124303753).
* NADPH + H+ + (2E)-Octadecenoyl-CoA => Stearoyl-CoA. (2E)-Octadecenoyl-CoA + NADPH + H+ <=> Stearoyl-CoA + NADP+ (R07761, EC 1.3.1.93). Catalysed by very-long-chain enoyl-CoA reductase: Sc2 (124302085).
